# RNA processing > organelle machinery > RNA modification > C-to-U RNA editing > PPR-type RNA editing factor activities > RNA editing factor (OTP71)

Organism: Helianthus annuus
Source: MapMan bin assignment (PLAZA 5.0)

Genes assigned to this bin (1):
- HanXRQChr08g0235051

Identifier: 16.11.3.3.4.27
Parent bin: RNA processing > organelle machinery > RNA modification > C-to-U RNA editing > PPR-type RNA editing factor activities
